Pertussis - Panthera pardus (leopard)
KEGG pathway ppad05133
Organism: Panthera pardus (leopard) (Eukaryotes > Animals > Mammals > Carnivora)
Derived from the reference map by orthology, which does not show that the pathway is active here.
Class: Human Diseases > Infectious disease: bacterial

Pertussis, also known as whooping cough, is an acute respiratory infectious disease caused by a bacteria called Bordetella Pertussis. The characteristic symptoms are paroxysmal cough, inspiratory wheezing and post-tussive vomiting. Following the inhalation of respiratory secretions from an infected individual, bacteria enter the upper respiratory tract and adhere to epithelial cells. Several adhesion factors have been implicated: the filamentous hemagglutinin (FHA), fimbriae, and pertactin (Prn). Pertussis toxin (Ptx) and adenylate cyclase toxin (ACT) have been identified so far as major protein toxins of B. pertussis. PTX is a hexameric AB5-type exotoxin. Catalytic A subunit catalyzes the ADP-ribosylation of the Gi subunits of the heterotrimeric G protein, then inhibits multiple downstream pathways. ACT is able to penetrate the cytoplasmic membrane of host cells and becomes activated through the cleavage and the binding of calmodulin (CaM). Activated ACT converts ATP to cyclic AMP and subverts cellular signaling pathways.

## Interactions and regulation (reference wiring, genes placed by orthology)
  Key: -> activation, -| inhibition, => induced expression, =| repressed expression, --- binding, -+- dissociation, ..> indirect effect, -/- lost interaction, ... state change.
  ATP is linked to RHOA (relation type not given)
  RHOA -> CFL1/CFL2/109272550 [CFL] (indirect effect)
  Potassium cation is linked to the complex of NLRP3 + 109259036 [PYCARD] (relation type not given)
  the complex of NLRP3 + 109259036 [PYCARD] -> IL1B
  3',5'-Cyclic AMP is linked to MAPK11 group (MAPK11, MAPK12, MAPK14, MAPK13) and MAPK1/MAPK3 (relation type not given)
  MAPK11 group -> FOS/JUN (phosphorylation)
  MAPK1/MAPK3 -> FOS/JUN (phosphorylation)
  SERPING1 -| the complex of C1R + C1S + C1QA/C1QB/C1QC
  the complex of C1R + C1S + C1QA/C1QB/C1QC -> the complex of 109260502 [C4] + C2
  the complex of 109260502 [C4] + C2 -> C3/109261022 [C3]; 109269880 [C5]/109269885 [C5] (indirect effect)
  C4BPA/C4BPB -| 109260502 [C4]
  IRF1 => IL12A/IL12B
  IRF8 => IL12A/IL12B
  TLR4 -> the complex of MYD88 + TIRAP
  TLR4 -> MAPK1/MAPK3; GNAI2/GNAI1/GNAI3 (phosphorylation, indirect effect)
  GNAI2/GNAI1/GNAI3 -> MAPK11 group; MAPK8/MAPK10/MAPK9; MAPK1/MAPK3 (phosphorylation, indirect effect)
  MAPK8/MAPK10/MAPK9 -> FOS/JUN (phosphorylation)
  MYD88 -> the complex of IRAK1 + IRAK4
  the complex of IRAK1 + IRAK4 -> TRAF6
  TRAF6 -> MAPK11 group; MAPK8/MAPK10/MAPK9 (phosphorylation, indirect effect)
  TRAF6 -> NFKB1/RELA (indirect effect)
  TICAM1 -> IRF3 (indirect effect)
  NOD1 -> IL1A/IL1B (indirect effect)
  IL1A/IL1B -> NOS2 (indirect effect)

## Genes
  IRF8 (109245581): interferon regulatory factor 8 [K10155]
  SERPING1 (109246455): plasma protease C1 inhibitor [K04001]
  RELA (109246747): transcription factor p65 isoform X1 [K04735]
  CFL1 (109246760): cofilin-1 isoform X1 [K05765]
  CALM2 (109246761): calmodulin [K02183]
  NFKB1 (109247385): nuclear factor NF-kappa-B p105 subunit isoform X1 [K02580]
  RHOA (109247805): transforming protein RhoA [K04513]
  GNAI2 (109247840): guanine nucleotide-binding protein G(i) subunit alpha-2 [K04630]
  MYD88 (109248749): myeloid differentiation primary response protein MyD88 isoform X1 [K04729]
  IRAK4 (109248991): interleukin-1 receptor-associated kinase 4 [K04733; EC 2.7.11.1]
  ITGA5 (109249251): integrin alpha-5 [K06484]
  TIRAP (109250350): toll/interleukin-1 receptor domain-containing adapter protein isoform X1 [K05403]
  IRF1 (109250891): interferon regulatory factor 1 [K09444]
  CASP3 (109251018): caspase-3 isoform X1 [K02187; EC 3.4.22.56]
  NOS2 (109251875): nitric oxide synthase, inducible isoform X1 [K13241; EC 1.14.13.39]
  CD14 (109252176): monocyte differentiation antigen CD14 [K04391]
  IRF3 (109253050): interferon regulatory factor 3 isoform X1 [K05411]
  CALM3 (109253192): calmodulin isoform X1 [K02183]
  CFL2 (109253332): cofilin-2 [K05765]
  FOS (109253856): proto-oncogene c-Fos [K04379]
  C4BPA (109255431): C4b-binding protein alpha chain isoform X1 [K04002]
  C4BPB (109255444): C4b-binding protein beta chain isoform X1 [K04003]
  IL10 (109255562): interleukin-10 isoform X1 [K05443]
  TICAM1 (109255994): TIR domain-containing adapter molecule 1 [K05842]
  109257442: calmodulin-alpha-like [K02183]
  IL12B (109257574): interleukin-12 subunit beta isoform X1 [K05425]
  ITGB2 (109258109): integrin beta-2 [K06464]
  109259036: apoptosis-associated speck-like protein containing a CARD [K12799]
  ITGAM (109259037): integrin alpha-M isoform X1 [K06461]
  MAPK1 (109259699): mitogen-activated protein kinase 1 [K04371; EC 2.7.11.24]
  IRAK1 (109259848): LOW QUALITY PROTEIN: interleukin-1 receptor-associated kinase 1 [K04730; EC 2.7.11.1]
  NLRP3 (109260338): NACHT, LRR and PYD domains-containing protein 3 isoform X1 [K12800]
  109260502: complement component 4 [K03989]
  C2 (109260505): complement C2 isoform X1 [K01332; EC 3.4.21.43]
  TNF (109260532): tumor necrosis factor [K03156]
  C3 (109261021): complement C3 isoform X1 [K03990]
  109261022: complement C3-like [K03990]
  MAPK3 (109261343): mitogen-activated protein kinase 3 [K04371; EC 2.7.11.24]
  IL12A (109262066): interleukin-12 subunit alpha isoform X1 [K05406]
  109262226: calmodulin-like [K02183]
  CALML4 (109262791): calmodulin-like protein 4 isoform X1 [K02183]
  IL6 (109263814): interleukin-6 isoform X1 [K05405]
  NOD1 (109263918): nucleotide-binding oligomerization domain-containing protein 1 isoform X1 [K08727]
  109264486: pulmonary surfactant-associated protein A-like isoform X1 [K10067]
  IL1B (109264508): interleukin-1 beta [K04519]
  IL1A (109264514): interleukin-1 alpha isoform X1 [K04383]
  MAPK8 (109264550): mitogen-activated protein kinase 8 isoform X1 [K04440; EC 2.7.11.24]
  MAPK11 (109265257): LOW QUALITY PROTEIN: mitogen-activated protein kinase 11 [K04441; EC 2.7.11.24]
  MAPK12 (109265767): mitogen-activated protein kinase 12 isoform X1 [K04441; EC 2.7.11.24]
  JUN (109266785): transcription factor AP-1 [K04448]
  GNAI1 (109268145): guanine nucleotide-binding protein G(i) subunit alpha-1 [K04630]
  LY96 (109269359): lymphocyte antigen 96 [K05400]
  109269880: complement component 5 [K03994]
  109269885: complement component 5 [K03994]
  TLR4 (109269905): toll-like receptor 4 isoform X1 [K10160]
  IL23A (109270334): interleukin-23 subunit alpha isoform X1 [K05426]
  MAPK14 (109271512): mitogen-activated protein kinase 14 isoform X1 [K04441; EC 2.7.11.24]
  MAPK13 (109271515): mitogen-activated protein kinase 13 isoform X1 [K04441; EC 2.7.11.24]
  GNAI3 (109272000): guanine nucleotide-binding protein G(k) subunit alpha [K04630]
  109272550: cofilin-2-like isoform X1 [K05765]
  CASP7 (109272923): caspase-7 [K04397; EC 3.4.22.60]
  109273783: calmodulin-like protein 3 [K02183]
  109273784: calmodulin-like [K02183]
  109273854: calmodulin-like protein 6 [K02183]
  CALML6 (109273951): calmodulin-like protein 6 isoform X1 [K02183]
  C1QA (109274281): complement C1q subcomponent subunit A [K03986]
  C1QC (109274282): complement C1q subcomponent subunit C [K03988]
  C1QB (109274283): complement C1q subcomponent subunit B [K03987]
  CALM1 (109274449): calmodulin [K02183]
  C1R (109276088): complement C1r subcomponent isoform X1 [K01330; EC 3.4.21.41]
  C1S (109276089): complement C1s subcomponent [K01331; EC 3.4.21.42]
  ITGB1 (109276308): integrin beta-1 isoform X1 [K05719]
  MAPK10 (109276314): mitogen-activated protein kinase 10 isoform X1 [K04440; EC 2.7.11.24]
  CXCL8 (109277765): interleukin-8 [K10030]
  MAPK9 (109278973): mitogen-activated protein kinase 9 isoform X1 [K04440; EC 2.7.11.24]
  TRAF6 (109279193): TNF receptor-associated factor 6 [K03175; EC 2.3.2.27]

## Compounds on the reference map, across all species
ATP; Calcium cation; Potassium cation; Nicotinate; Lipopolysaccharide; Heparin; 3',5'-Cyclic AMP; Glycolipid; Magnesium sulfate; Lipooligosaccharide

## Diseases
  Pertussis (H00319)

## Related pathways
  MAPK signaling pathway; Apoptosis; Complement and coagulation cascades; Toll-like receptor signaling pathway
